Amino acid metabolism > biosynthesis > aspartate family > aspartate-derived amino acids > methionine > salvage pathway > trifunctional methylthioribulose-1-phosphate dehydratase/enolase/phosphatase (DEP)
Schrenkiella parvula, MapMan bin assignment (PLAZA 5.0)

Identifier: 4.1.2.2.6.4.4
Parent bin: Amino acid metabolism > biosynthesis > aspartate family > aspartate-derived amino acids > methionine > salvage pathway

Genes assigned to this bin (1):
- Sp6g15910
